Glycogen biosynthesis in Pacificitalea manganoxidans

Class: Glycan biosynthesis. Proteins placed by automatic annotation (unreviewed entries).

Member: glucose-1-phosphate adenylyltransferase (EC 2.7.7.27). Genes: glgC (CBW24_01140, A0A291LVS2)
  alpha-D-glucose 1-phosphate + ATP + H(+) = ADP-alpha-D-glucose + diphosphate [RHEA:12120]
Member: starch synthase (EC 2.4.1.21). Genes: glgA (CBW24_01145, A0A291LW84)
  [(1->4)-alpha-D-glucosyl](n) + ADP-alpha-D-glucose = [(1->4)-alpha-D-glucosyl](n+1) + ADP + H(+) [RHEA:18189]
Other members. Genes: glgB (CBW24_01135, A0A291LVI1)
